Organism: Allofrancisella guangzhouensis. Proteins placed by automatic annotation (unreviewed entries).

Sub-pathway: S-adenosyl-L-methionine from L-methionine
Step 1 of 1: methionine adenosyltransferase (EC 2.5.1.6). Genes: metK (SD28_02630, A0A0A8E3S0)
  L-methionine + ATP + H2O = S-adenosyl-L-methionine + phosphate + diphosphate [RHEA:21080]

Pathway: S-adenosyl-L-methionine biosynthesis (amino-acid biosynthesis) in Allofrancisella guangzhouensis.
